Organism: Agrobacterium fabrum C58, genome GCF_000092025.1 (Alphaproteobacteria); 2 of 2 orthologous groups of one pathway present.

- AceA, Isocitrate lyase (COG2224; EC 4.1.3.1): ATU_RS02990 (WP_010971008.1, 429 aa)
- AceB, Malate synthase (COG2225; EC 2.3.3.9): ATU_RS00230 (WP_035258105.1, 722 aa)

Pathway or system: TCA cycle, glyoxylate bypass.
